AGORA2 Lactobacillus salivarius HO66 ATCC 11741: Propanoate metabolism
Organism: Lactobacillus salivarius HO66 ATCC 11741
3 reactions and 4 genes.
Reactions are grouped by the subsystem they have in other AGORA2 strains.

- 2-Oxobutanoate + CoA -> Formate + Propanoyl-CoA in the cytoplasm. 2-Oxobutanoate formate lyase (EC 2.3.1.54), encoded by 525364.3.peg.97.
- phosphate + Propanoyl-CoA -> CoA + Propanoyl phosphate in the cytoplasm. Phosphate acetyltransferase (EC 2.3.1.8), encoded by 525364.3.peg.1104.
- ADP + Propanoyl phosphate <-> ATP + Propionate in the cytoplasm. Propionate kinase (EC 2.7.2.1), encoded by 525364.3.peg.1066 or 525364.3.peg.1788.